NAD biosynthesis III (from nicotinamide)

Organism: Chromochloris zofingiensis
Source: CzofingiensisCyc enzyme list, placed on PMN pathways by enzyme name (computationally predicted pathway/genome database)

Identifier: NAD-BIOSYNTHESIS-III
Synonyms: nicotinamide adenine dinucleotide biosynthesis
Pathway class: NAD Biosynthesis
Evidence in the reference record: experimental
References: PMID 20838591

Summary (from the reference record of this pathway):
Summary from MetaCyc: General Background Nicotinamide adenine dinucleotide (NAD) and its phosphorylated derivative, nicotinamide adenine dinucleotide phosphate (NADP) are two of the most important coenzymes in redox reactions in the cell. Generally, NAD is involved in catabolic reactions, while NADP is involved in anabolic reactions. Because of the positive charge on the nitrogen atom in the nicotinamide ring, the oxidized forms of these compounds are often depicted as NAD+ and NADP+, respectively. Most oxidation reactions in cells are accomplished by the removal of hydrogen atoms. In reactions where NAD or NADP participate, two hydrogen atoms are typically removed from the substrate. During the reduction of NAD+ (or NADP+) the molecule acquires two electrons and one proton, while the second proton is released into the medium. Thus a typical reaction involving NAD is in the form: NAD+ + 2H -> NADH + H+ Additional roles for NAD in the cell have been suggested, including involvement in transcriptional regulation, longevity, and age-associated diseases. In yeast, it has been shown that NAD affects longevity and transcriptional silencing through the regulation of the Sir2p family of NAD-dependent deacetylases [PMID 12648681, 14724176]. NAD is synthesised via two major pathways in both prokaryotic and eukaryotic systems; the de novo pathway, and the salvage pathway. In the prokaryotic de novo pathway, the nicotinate moiety of NAD is synthesized from aspartate (see NAD biosynthesis I (from aspartate), while in eukaryotes the de novo pathway starts with tryptophan (NAD biosynthesis II (from tryptophan)). About This Pathway Members of the family Pasteurellaceae do not poccess either the NAD de novo biosynthesis pathway or the NAD salvage pathway, and rely on the presence of NAD or related compounds in the growth medium. They have been classified into two distinct classes based on their specific requirement: members of the so called "V-factor-dependent" class, which includes the pathogen Haemophilus influenzae, require supplements in which the pyridine nucleotide source must possess an intact pyridine-ribose bond and the pyridine-carbonyl group must be amidated. Thus, they require either NAD, nicotineamide mononucleotide (NMN) or nicotinamide riboside (NR). On the other hand, members of the "V-factor-independent" class possess the enzyme nicotinamide phosphoribosyl transferase, which converts nicotinamide (NAm) to NMN, and are able to to synthesize NAD from NAm as well [PMID 2946387]. In 1973 Kasarov and Moat reported the presence of nicotinamide phosphoribosyltransferase in Haemophilus haemoglobinophilus [PMID 4356297]. Almost three decades later, Martin et al were able to clone the gene encoding the enzyme from pNAD1, a plasmid of [Haemophilus] ducreyi which confers V-factor independence on that strain [PMID 14742562, 11157928]. The presence of this gene, named nadV, was shown to confer V-factor independence on other strains, including Haemophilus influenzae and Actinobacillus pleuropneumoniae [PMID 11157928]. While a similar gene has not been found in Escherichia coli [PMID 12446641], genes with significant sequence homology were found in many other organisms, including the human pre-B-cell colony enhancing factor PBEF and the bacterial species Mycoplasma genitalium, Mycoplasma pneumoniae, Shewanella putrefaciens, Synechocystis sp., Deinococcus radiodurans, Pasteurella multocida, and Actinobacillus actinomycetemcomitans [PMID 11157928]. The human pre-B-cell colony enhancing factor has been purifed and shown to be a nicotinamide phosphoribosyltransferase [PMID 12555668, 15381699]. Unlike the reaction catalyzed by NadV, the second reaction in this pathway is not unique. It is part of an NAD salvage pathway found in many organsms including Escherichia coli (see NAD salvage pathway III). In these organisms the reaction is catalyzed by the fusion protein nicotinamide mononucleotide adenylyltransferase / ribosylnicotineamide kinase encoded by the nadR gene. In some cases, such as the case of [Haemophilus] ducreyi, both NadV and NadR exist simultaneously, and combined they catalyze this pathway [PMID 12446641]. Yet in other organisms the second reaction is catalyzed by a different protein, encoded by the nadM gene which (in these organisms) is usually found in the same operon as the nadV gene. nadM encodes a bifunctional enzyme similar to both archaeal nicotinamide mononucleotide adenylyltransferase and archaeal 'Nudix' (nucleoside diphosphate linked moiety X) hydrolases (enzymes that catalyze the hydrolysis of a phosphate from ADP sugars, such as ADP-D-ribose). It has been suggested that in these organisms this pathway is responsible for the recycling of endogenous nicotinamide, which may be generated by the hydrolysis of NAD to nicotinamide and ADP-ribose by a documented but not characterized enzyme [PMID 7768863, 16585762]. Such a pathway would provide an explanation for the Nudix hydrolase portion of the fusion protein.

Reactions in order:
1. nicotinamide + 5-phospho-α-D-ribose 1-diphosphate + H+ => β-nicotinamide D-ribonucleotide + diphosphate (EC 2.4.2.12; 2.4.2.12-RXN)
   enzyme: nicotinamide phosphoribosyltransferase, encoded by Cz01g16240
2. H+ + β-nicotinamide D-ribonucleotide + ATP => NAD+ + diphosphate (EC 2.7.7.1; 2.7.7.1-RXN)
   enzyme: NMN adenylyltransferase, encoded by Cz10g16160

Genes (2): Cz01g16240, Cz10g16160
